Arginine and proline metabolism in Tatlockia micdadei ATCC 33218
Subsystem of EMBL GEMs Tatlockia micdadei ATCC 33218, a genome-scale metabolic model of Tatlockia micdadei ATCC 33218. It holds 28 reactions and 20 genes.
The model file names no subsystems; reactions are grouped by the subsystem or pathway that their identifiers have in BiGG, VMH, KEGG or MetaCyc, so a group may be only a fragment of its pathway.

1. 4-aminobutyrate transaminase (ABTA), EC 2.6.1.19
   4-Aminobutanoate + 2-Oxoglutarate -> L-Glutamate + Succinic semialdehyde  (cytosol)
   Genes: WP_045100374.1

2. N-acetylglutamate synthase (ACGS), EC 2.3.1.1
   Acetyl-CoA + L-Glutamate -> N-Acetyl-L-glutamate + CoA + H+  (cytosol)
   Genes: WP_045099789.1

3. Acetylglutamate kinase (ACGK), EC 2.7.2.8
   N-Acetyl-L-glutamate + ATP -> N-Acetyl-L-glutamyl 5-phosphate + ADP  (cytosol)

4. N-acetyl-g-glutamyl-phosphate reductase (AGPR), EC 1.2.1.38
   N-Acetyl-L-glutamate 5-semialdehyde + NADP+ + Phosphate <-> N-Acetyl-L-glutamyl 5-phosphate + H+ + NADPH  (cytosol)

5. Acetylornithine transaminase (ACOTA), EC 2.6.1.11
   N2-Acetyl-L-ornithine + 2-Oxoglutarate <-> N-Acetyl-L-glutamate 5-semialdehyde + L-Glutamate  (cytosol)
   Genes: WP_045100374.1

6. N-acetylornithine deacetylase (NACODA)
   N-Acetyl-L-glutamate 5-semialdehyde + H2O -> Acetate + L-Glutamate 5-semialdehyde  (cytosol)
   Genes: WP_045099849.1

7. L-glutamate 5-semialdehyde dehydratase (spontaneous) (G5SADs)
   L-Glutamate 5-semialdehyde -> 1-Pyrroline-5-carboxylate + H+ + H2O  (cytosol)
   Genes: none (spontaneous)

8. 1-pyrroline-5-carboxylate dehydrogenase (P5CD), EC 1.5.1.12
   1-Pyrroline-5-carboxylate + 2 H2O + NAD+ -> L-Glutamate + H+ + NADH  (cytosol)
   Genes: WP_045099463.1

9. Glutamate 5-kinase (GLU5K), EC 2.7.2.11
   ATP + L-Glutamate -> ADP + L-Glutamate 5-phosphate  (cytosol)
   Genes: WP_045100394.1

10. Glutamate-5-semialdehyde dehydrogenase (G5SD), EC 1.2.1.41
   L-Glutamate 5-phosphate + H+ + NADPH -> L-Glutamate 5-semialdehyde + NADP+ + Phosphate  (cytosol)
   Genes: WP_074454212.1

11. Pyrroline-5-carboxylate reductase (P5CR), EC 1.5.1.2
   1-Pyrroline-5-carboxylate + 2 H+ + NADPH -> NADP+ + L-Proline  (cytosol)
   Genes: WP_045100064.1

12. Proline dehydrogenase (PROD2), EC 1.5.99.8
   FAD + L-Proline -> 1-Pyrroline-5-carboxylate + FADH2 + H+  (cytosol)
   Genes: WP_045099463.1

13. Succinate-semialdehyde dehydrogenase (NAD) (SSALx), EC 1.2.1.24
   H2O + NAD+ + Succinic semialdehyde -> 2 H+ + NADH + Succinate  (cytosol)
   Genes: WP_045099118.1

14. Succinate-semialdehyde dehydrogenase (NADP) (SSALy), EC 1.2.1.79
   H2O + NADP+ + Succinic semialdehyde -> 2 H+ + NADPH + Succinate  (cytosol)
   Genes: WP_045099118.1

15. Acetylornithine deacetylase (ACODA), EC 3.5.1.16
   N2-Acetyl-L-ornithine + H2O -> Acetate + Ornithine  (cytosol)
   Genes: WP_045099849.1

16. Ornithine cyclodeaminase (ORNCD), EC 4.3.1.12
   Ornithine -> Ammonium + L-Proline  (cytosol)
   Genes: WP_045099263.1

17. Ornithine transaminase (ORNTA), EC 2.6.1.13
   2-Oxoglutarate + Ornithine -> L-Glutamate + L-Glutamate 5-semialdehyde  (cytosol)
   Genes: WP_045100374.1

18. Aminopeptidase (pro-gly) (AMPTASEPG)
   H2O + L-Prolinylglycine -> Glycine + L-Proline  (cytosol)
   Genes: WP_045098138.1 or WP_045098731.1 or WP_045098733.1

19. Arginine decarboxylase (ARGDCpp), EC 4.1.1.19
   L-Arginine + H+ -> Agmatine + CO2  (periplasm)
   Genes: WP_045098711.1

20. Argininosuccinate synthase (ARGSS), EC 6.3.4.5
   L-Aspartate + ATP + L-Citrulline -> AMP + N(omega)-(L-Arginino)succinate + H+ + Diphosphate  (cytosol)
   Genes: WP_045098407.1

21. Argininosuccinate lyase (ARGSL), EC 4.3.2.1
   N(omega)-(L-Arginino)succinate <-> L-Arginine + Fumarate  (cytosol)
   Genes: WP_045098406.1

22. Arginine decarboxylase (ARGDC), EC 4.1.1.19
   L-Arginine + H+ -> Agmatine + CO2  (cytosol)
   Genes: WP_045098711.1

23. Arginine succinyltransferase (AST), EC 2.3.1.109
   L-Arginine + Succinyl-CoA -> CoA + H+ + N2-Succinyl-L-arginine  (cytosol)
   Genes: WP_045099468.1

24. Succinylarginine dihydrolase (SADH), EC 3.5.3.23
   2 H+ + 2 H2O + N2-Succinyl-L-arginine -> CO2 + 2 Ammonium + N2-Succinyl-L-ornithine  (cytosol)
   Genes: WP_045099470.1

25. Succinylornithine transaminase (SOTA), EC 2.6.1.81
   2-Oxoglutarate + N2-Succinyl-L-ornithine -> L-Glutamate + N2-Succinyl-L-glutamate 5-semialdehyde  (cytosol)
   Genes: WP_045099470.1

26. Succinylglutamic semialdehyde dehydrogenase (SGSAD), EC 1.2.1.71
   H2O + NAD+ + N2-Succinyl-L-glutamate 5-semialdehyde -> 2 H+ + NADH + N2-Succinyl-L-glutamate  (cytosol)
   Genes: WP_045099469.1

27. Succinylglutamate desuccinylase (SGDS), EC 3.5.1.96
   H2O + N2-Succinyl-L-glutamate -> L-Glutamate + Succinate  (cytosol)

28. Carbamoyl-phosphate synthase (glutamine-hydrolysing) (CBPS), EC 6.3.5.5
   2 ATP + L-Glutamine + H2O + Bicarbonate -> 2 ADP + Carbamoyl phosphate + L-Glutamate + 2 H+ + Phosphate  (cytosol)
   Genes: WP_045098736.1 or WP_045100074.1 or (WP_045098736.1 and WP_045100074.1)